Carbapenem biosynthesis - Sulfitobacter indolifex
KEGG pathway sinl00332
Organism: Sulfitobacter indolifex (Prokaryotes > Bacteria > Alphaproteobacteria > Sulfitobacter)
Genes are placed on KEGG's reference pathway by orthology. The organism may not use every step.
Class: Metabolism > Biosynthesis of other secondary metabolites

[Reactions]
  L-Glutamate => L-Glutamyl 5-phosphate. ATP + L-Glutamate <=> ADP + L-Glutamyl 5-phosphate (R00239, EC 2.7.2.11). Catalysed by glutamate 5-kinase: proB (DSM14862_01509).
  L-Glutamyl 5-phosphate => L-Glutamate 5-semialdehyde. L-Glutamate 5-semialdehyde + Orthophosphate + NADP+ <=> L-Glutamyl 5-phosphate + NADPH + H+ (R03313, EC 1.2.1.41). Catalysed by glutamate-5-semialdehyde dehydrogenase: proA_1 (DSM14862_01510).
